Organism: Geobacter pickeringii. Proteins placed by automatic annotation (unreviewed entries).

Sub-pathway: lipid IV(A) from (3R)-3-hydroxytetradecanoyl-[acyl-carrier-protein] and UDP-N-acetyl-alpha-D-glucosamine
Step 1 of 6: acyl-[acyl-carrier-protein]--UDP-N-acetylglucosamine O-acyltransferase (EC 2.3.1.129). Genes: lpxA (GPICK_10485, A0A0B5BI49)
  a (3R)-hydroxyacyl-[ACP] + UDP-N-acetyl-alpha-D-glucosamine = a UDP-3-O-[(3R)-3-hydroxyacyl]-N-acetyl-alpha-D-glucosamine + holo-[ACP] [RHEA:67812]
Step 2 of 6: UDP-3-O-acyl-N-acetylglucosamine deacetylase (EC 3.5.1.108). Genes: lpxC (GPICK_03840, A0A0B5BC49), lpxC (GPICK_05200, A0A0B5BFM3)
  a UDP-3-O-[(3R)-3-hydroxyacyl]-N-acetyl-alpha-D-glucosamine + H2O = a UDP-3-O-[(3R)-3-hydroxyacyl]-alpha-D-glucosamine + acetate [RHEA:67816]
Step 6 of 6: tetraacyldisaccharide 4'-kinase (EC 2.7.1.130). Genes: lpxK (GPICK_10455, A0A0B5BGR9)
  a lipid A disaccharide + ATP = a lipid IVA + ADP + H(+) [RHEA:67840]

Pathway: lipid IV(A) biosynthesis (glycolipid biosynthesis) in Geobacter pickeringii.
